Pathway: Glycosylphosphatidylinositol (GPI)-anchor biosynthesis - Plasmodium malariae
KEGG pathway pmal00563
Organism: Plasmodium malariae (Eukaryotes > Protists > Alveolates > Apicomplexans)
Derived from the reference map by orthology, which does not show that the pathway is active here.
Class: Metabolism > Glycan biosynthesis and metabolism

Reactions
* 1-Phosphatidyl-D-myo-inositol => (GlcNAc)1 (Ino-P)1. UDP-N-acetyl-D-glucosamine + 1-Phosphatidyl-D-myo-inositol <=> UDP + G00143 (R05916, EC 2.4.1.198). Catalysed by phosphatidylinositol N-acetylglucosaminyltransferase subunit A: PIGA (PMUG01_10043600); phosphatidylinositol N-acetylglucosaminyltransferase subunit C: PMUG01_07022600; phosphatidylinositol N-acetylglucosaminyltransferase subunit P: PMUG01_07047100.
* (GlcNAc)1 (Ino-P)1 => (GlcN)1 (Ino-P)1. G00143 + H2O <=> G00144 + Acetate (R05917, EC 3.5.1.89). Catalysed by N-acetylglucosaminylphosphatidylinositol deacetylase: PMUG01_11038900.
* (GlcN)1 (Ino(acyl)-P)1 => (GlcN)1 (Ino(acyl)-P)1 (Man)1. Dolichyl phosphate D-mannose + G00145 <=> Dolichyl phosphate + G00146 (R05919, EC 2.4.1.-). Catalysed by GPI mannosyltransferase 1 subunit M: PMUG01_13020900.
* (GlcN)1 (Ino(acyl)-P)1 (Man)1 <=> (GlcN)1 (Ino(acyl)-P)1 (Man)2. G00146 + Dolichyl phosphate D-mannose <=> G13128 + Dolichyl phosphate (R12350, EC 2.4.1.-). Catalysed by GPI mannosyltransferase 2: PMUG01_14080500.
* (GlcN)1 (Ino(acyl)-P)1 (Man)2 (EtN)1 (P)1 => (GlcN)1 (Ino(acyl)-P)1 (Man)3 (EtN)1 (P)1. Dolichyl phosphate D-mannose + G00148 <=> Dolichyl phosphate + G00149 (R05922, EC 2.4.1.-). Catalysed by GPI mannosyltransferase 3: GPI10 (PMUG01_12023300).

Other genes on the map
* PMUG01_09031300: GPI transamidase component GPI16, putative [K05292]
* PMUG01_12033800: GPI transamidase subunit PIG-U, putative [K05293]
